# Chromatin organisation > DNA methylation > RNA-directed DNA methylation (RdDM) pathway > non-canonical RdDM pathway

Organism: Lolium perenne
Source: MapMan bin assignment (PLAZA 5.0)

Chromatin organisation > DNA methylation > RNA-directed DNA methylation (RdDM) pathway > non-canonical RdDM pathway > protein factor (NERD) (3):
V3.Lp_chr5_0G17094, V3.Lp_chr4_0G28686, V3.Lp_chr1_0G9742

Chromatin organisation > DNA methylation > RNA-directed DNA methylation (RdDM) pathway > non-canonical RdDM pathway > siRNA-binding factor (AGO2) (1):
- V3.Lp_chr2_0G21096

Identifier: 12.5.1.15
Parent bin: Chromatin organisation > DNA methylation > RNA-directed DNA methylation (RdDM) pathway
Child terms with annotated genes: Chromatin organisation > DNA methylation > RNA-directed DNA methylation (RdDM) pathway > non-canonical RdDM pathway > protein factor (NERD) (3); Chromatin organisation > DNA methylation > RNA-directed DNA methylation (RdDM) pathway > non-canonical RdDM pathway > siRNA-binding factor (AGO2) (1)
